One subsystem of AGORA2 Bacillus cereus subsp cytotoxis NVH 391 98, a genome-scale metabolic model of Bacillus cereus subsp cytotoxis NVH 391 98, version 2.01: 20 reactions and 12 genes.

reaction | equation | compartment | EC | gene rule | PMID
8-amino-7-oxononanoate synthase | L-alanine + H+ + Pimeloyl-CoA ⇌ 8-Amino-7-oxononanoate + CO2 + CoA | cytosol | 2.3.1.47 | - | -
adenosylmethionine-8-amino-7-oxononanoate transaminase | 8-Amino-7-oxononanoate + S-Adenosyl-L-methionine ⇌ S-Adenosyl-4-methylthio-2-oxobutanoate + 7,8-Diaminononanoate | cytosol | 2.6.1.62 | 315749.4.1363.peg or 315749.4.1517.peg or 315749.4.2884.peg | -
dethiobiotin synthase | ATP + CO2 + 7,8-Diaminononanoate → ADP + Dethiobiotin + 3 H+ + phosphate | cytosol | 6.3.3.3 | 315749.4.2883.peg | -
Biotin synthase | S-Adenosyl-L-methionine + Dethiobiotin + Sulfur → Biotin + 5-Deoxyadenosine + H+ + L-methionine | cytosol | 2.8.1.6 | 315749.4.2879.peg | -
Biotin-amide amidohydrolase | Biotin amide + H2O ⇌ Biotin + Ammonium | cytosol | - | BCER98_RS08765 or BCER98_RS08765 | -
Biotin-[Acetyl Coenzyme A-Carboxylase] Ligase | ATP + Biotin + H+ → Biotinyl-5-AMP + Diphosphate | cytosol | 6.2.1.11, 6.3.4.10, 6.3.4.11, 6.3.4.15, 6.3.4.9 | BCER98_RS09330 | -
biotin-[acetyl-CoA-carboxylase] ligase, irreversible | Biotinyl-5-AMP + Diphosphate → ATP + Biotin + H+ | cytosol | 6.2.1.11, 6.3.4.9, 6.3.4.10, 6.3.4.11, 6.3.4.15 | BCER98_RS09330 | -
Holocarboxylase Synthestase (Biotin Protein Ligase) | Apocarboxylase (Lys residue) + Biotinyl-5-AMP → AMP + Holocarboxylase (biotin covalent bound to Lys residue of apoC) + H+ | cytosol | - | BCER98_RS09330 | -
biotin-carboxyl-carrier-protein:carbon-dioxide ligase (ADP-forming) | Holocarboxylase (biotin covalent bound to Lys residue of apoC) + ATP + Bicarbonate → ADP + Carboxybiotin-carboxyl-carrier protein + H+ + phosphate | cytosol | - | (BCER98_RS06730 and unknown gene and accC and accB) or purK | -
Biotinidase (Biotin) | Biocytin + H2O → Biotin + L-lysine | cytosol | 3.5.1.12 | BCER98_RS08765 or BCER98_RS08765 | -
Malonyl-CoA methyltransferase BioC | S-Adenosyl-L-methionine + Malonyl-CoA → S-Adenosyl-L-homocysteine + Malonyl-CoA methyl ester | cytosol | 2.1.1.197 | - | -
Malonyl-CoA condensation catalyzed by FabH | H+ + Malonyl-[acyl-carrier protein] + Malonyl-CoA methyl ester → 3-ketoglutaryl-ACP methyl ester + CO2 + CoA | cytosol | - | - | -
3-ketoacyl-ACP-reductase (FabG) | 3-ketoglutaryl-ACP methyl ester + H+ + NADPH → 3-hydroxyglutaryl-ACP methyl ester + NADP+ | cytosol | - | - | -
3-hydroxyacyl-ACP-dehydratase (FabZ) | 3-hydroxyglutaryl-ACP methyl ester → Enoylglutaryl-ACP methyl ester + H2O | cytosol | - | - | -
Enoyl-ACP-reductase (FabI) | Enoylglutaryl-ACP methyl ester + H+ + NADPH → Glutaryl-ACP methyl ester + NADP+ | cytosol | - | - | -
Glutaryl-ACP condensation catalyzed by FabB or FabF | Glutaryl-ACP methyl ester + H+ + Malonyl-[acyl-carrier protein] → 3-ketopimeloyl-ACP methyl ester + acyl carrier protein + CO2 | cytosol | - | - | -
3-ketoacyl-ACP-reductase (FabG) | 3-ketopimeloyl-ACP methyl ester + H+ + NADPH → 3-hydroxypimeloyl-ACP methyl ester + NADP+ | cytosol | - | - | -
3-hydroxyacyl-ACP-dehydratase (FabZ) | 3-hydroxypimeloyl-ACP methyl ester → Enoylpimeloyl-ACP methyl ester + H2O | cytosol | - | - | -
Enoyl-ACP-reductase (FabI) | Enoylpimeloyl-ACP methyl ester + H+ + NADPH → NADP+ + Pimeloyl-ACP methyl ester | cytosol | - | - | -
Cleavage of ester from pimeloyl-ACP methyl ester (BioH) | H2O + Pimeloyl-ACP methyl ester → H+ + methanol + Pimeloyl-ACP | cytosol | 3.1.1.85 | 315749.4.2881_4.peg | -

Subsystem: Biotin metabolism